Arginine biosynthesis in Rubrobacter xylanophilus DSM 9941

Genome GCF_000014185.1 (Actinomycetota); 12 of 12 orthologous groups present.

- ArgA, N-acetylglutamate synthase (COG1246; EC 2.3.1.1): RXYL_RS14370 (WP_011565797.1, 147 aa)
- ArgJ, Glutamate N-acetyltransferase (ornithine transacetylase) (COG1364; EC 2.3.1.1;EC 2.3.1.35): RXYL_RS14415 (WP_011565806.1, 407 aa)
- ArgB, N-acetylglutamate kinase (COG0548; EC 2.7.2.8): RXYL_RS14420 (WP_011565807.1, 253 aa)
- ArgC, N-acetyl-gamma-glutamylphosphate reductase (COG0002; EC 1.2.1.38): RXYL_RS14410 (WP_011565805.1, 340 aa)
- ArgD, Acetylornithine aminotransferase (COG0160; EC 2.6.1.11): RXYL_RS01120 (WP_011563216.1, 436 aa), RXYL_RS02080 (WP_198004886.1, 458 aa), RXYL_RS14505 (WP_011565823.1, 438 aa)
- ArgD, Acetylornithine aminotransferase (COG4992; EC 2.6.1.11;EC 2.6.1.17): RXYL_RS14425 (WP_011565808.1, 397 aa)
- ArgE, Acetylornithine deacetylase (COG0624; EC 3.5.1.16): RXYL_RS00370 (WP_011563071.1, 354 aa), RXYL_RS01125 (WP_011563217.1, 417 aa), RXYL_RS02295 (WP_049761188.1, 450 aa), RXYL_RS02890 (WP_011563572.1, 405 aa), RXYL_RS05275 (WP_011564020.1, 426 aa), RXYL_RS08330 (WP_049761288.1, 382 aa), RXYL_RS12425 (WP_011565415.1, 420 aa), RXYL_RS13710 (WP_011565669.1, 417 aa), RXYL_RS17155 (WP_011564824.1, 425 aa)
- CarA, Carbamoylphosphate synthase small subunit (COG0505; EC 6.3.5.5): RXYL_RS07520 (WP_011564457.1, 369 aa)
- CarB, Carbamoylphosphate synthase large subunit (COG0458; EC 6.3.5.5): RXYL_RS07515 (WP_011564456.1, 1054 aa)
- ArgF, Ornithine carbamoyltransferase (COG0078; EC 2.1.3.3): RXYL_RS14430 (WP_011565809.1, 317 aa)
- ArgG, Argininosuccinate synthase (COG0137; EC 6.3.4.5): RXYL_RS14395 (WP_011565802.1, 409 aa)
- ArgH, Argininosuccinate lyase (COG0165; EC 4.3.2.1): RXYL_RS04955 (WP_198004919.1, 471 aa)
